A KEGG organism pathway
Organism: Fervidicoccus fontis (Prokaryotes > Archaea > Thermoproteota > Fervidicoccus)
The steps and any description are KEGG's general ones. This genome's genes are matched to them by orthology.

## Reactions
  FMN => FAD. ATP + FMN <=> Diphosphate + FAD (R00161, EC 2.7.7.2). Catalysed by FAD synthetase: FFONT_1020.
  2,5-Diamino-6-(5-phospho-D-ribosylamino)pyrimidin-4(3H)-one => 2,5-Diamino-6-(5-phospho-D-ribitylamino)pyrimidin-4(3H)-one. 2,5-Diamino-6-(5-phospho-D-ribosylamino)pyrimidin-4(3H)-one + NADH + H+ <=> 2,5-Diamino-6-(5-phospho-D-ribitylamino)pyrimidin-4(3H)-one + NAD+ (R09375, EC 1.1.1.302). Catalysed by 2,5-diamino-6-(ribosylamino)-4(3H)-pyrimidinone 5'-phosphate reductase: FFONT_0857.
  2,5-Diamino-6-(5-phospho-D-ribosylamino)pyrimidin-4(3H)-one => 2,5-Diamino-6-(5-phospho-D-ribitylamino)pyrimidin-4(3H)-one. 2,5-Diamino-6-(5-phospho-D-ribosylamino)pyrimidin-4(3H)-one + NADPH + H+ <=> 2,5-Diamino-6-(5-phospho-D-ribitylamino)pyrimidin-4(3H)-one + NADP+ (R09376, EC 1.1.1.302). Catalysed by 2,5-diamino-6-(ribosylamino)-4(3H)-pyrimidinone 5'-phosphate reductase: FFONT_0857.
  Riboflavin => FMN. CTP + Riboflavin <=> CDP + FMN (R08574, EC 2.7.1.161). Catalysed by riboflavin kinase, archaea type: FFONT_0239.
  Dimethylallyl phosphate + Reduced FMN => Prenylated FMNH2. Dimethylallyl phosphate + Reduced FMN <=> Prenylated FMNH2 + Orthophosphate (R11225, EC 2.5.1.129). Catalysed by flavin prenyltransferase: FFONT_0746.
  Dimethylallyl diphosphate => Dimethylallyl phosphate. Dimethylallyl diphosphate + H2O <=> Dimethylallyl phosphate + Orthophosphate (R12896, EC 3.6.1.-). Catalysed by ADP-ribose diphosphatase: FFONT_0714.

Name of this pathway: Riboflavin metabolism - Fervidicoccus fontis
KEGG pathway ffo00740
Class: Metabolism > Metabolism of cofactors and vitamins
